Urea degradation in Acidocella aminolytica 101 = DSM 11237

Class: Nitrogen metabolism. Proteins placed by automatic annotation (unreviewed entries).

Sub-pathway: CO(2) and NH(3) from urea (urease route)
Step 1 of 1: urease (EC 3.5.1.5). Genes: ureB (Aam_020_006, A0A0D6PC59), ureA (Aam_020_005, A0A0D6PD18), ureC (Aam_020_007, A0A0D6PDG9), ureC (Aam_044_021, A0A0D6PGJ4), Aam_044_022 (A0A0D6PHK7)
  urea + 2 H2O + H(+) = hydrogencarbonate + 2 NH4(+) [RHEA:20557]
